# Fbxl16
Organism: Rattus norvegicus (translated from human by orthology)
Identifier: Q5MJ12
Protein name: F-box/LRR-repeat protein 16

Regulation collected from pathway and interaction resources:
1. Creb1 (Cyclic AMP-responsive element-binding protein 1) activates Fbxl16 [SPIKE; PMID 20864035]